Transport reactions in the metabolic network rhea_CRYNJ of Cryptococcus neoformans var. neoformans serotype D (strain JEC21 / ATCC MYA-565) (Filobasidiella neoformans)

- a 1,2-diacyl-sn-glycero-3-phosphocholine [generic compartment 1] <=> a 1,2-diacyl-sn-glycero-3-phosphocholine [generic compartment 2]. Genes: ATG2 or ATG9
- a 1,2-diacyl-sn-glycero-3-phospho-L-serine [generic compartment 1] <=> a 1,2-diacyl-sn-glycero-3-phospho-L-serine [generic compartment 2]. Genes: ATG2 or ATG9
- a 1,2-diacyl-sn-glycero-3-phospho-(1D-myo-inositol) [generic compartment 1] <=> a 1,2-diacyl-sn-glycero-3-phospho-(1D-myo-inositol) [generic compartment 2]. Genes: CNE04320
- a 1,2-diacyl-sn-glycero-3-phosphoethanolamine [generic compartment 1] <=> a 1,2-diacyl-sn-glycero-3-phosphoethanolamine [generic compartment 2]. Genes: ATG2 or ATG9
- a 1,2-diacyl-sn-glycero-3-phospho-(1D-myo-inositol-3-phosphate) [generic compartment 1] <=> a 1,2-diacyl-sn-glycero-3-phospho-(1D-myo-inositol-3-phosphate) [generic compartment 2]. Genes: ATG9
